Organism: Streptomyces paludis. Proteins placed by automatic annotation (unreviewed entries).

Member: glutathione gamma-glutamate hydrolase (EC 3.4.19.13); gamma-glutamyltransferase (EC 2.3.2.2). Genes: ggt (DVK44_29300, A0A345HWM7)
  glutathione + H2O = L-cysteinylglycine + L-glutamate [RHEA:28807]
  an S-substituted glutathione + H2O = an S-substituted L-cysteinylglycine + L-glutamate [RHEA:59468]
  an N-terminal (5-L-glutamyl)-[peptide] + an alpha-amino acid = 5-L-glutamyl amino acid + an N-terminal L-alpha-aminoacyl-[peptide] [RHEA:23904]

Pathway: glutathione metabolism (sulfur metabolism) in Streptomyces paludis.
